Organism: Brachypodium distachyon
Source: MapMan bin assignment (PLAZA 5.0)

Genes assigned to this bin (1):
- LOC100833432 (J domain-containing protein required for chloroplast accumulation response 1)

MapMan bin: Cytoskeleton organisation > plastid movement > actin filament reorganisation factor (JAC1)
Identifier: 20.5.6
Parent bin: Cytoskeleton organisation > plastid movement
